Organism: Lactuca sativa
Source: MapMan bin assignment (PLAZA 5.0)

Component (2):
Lsat_1_v5_gn_2_124241 Lsat_1_v5_gn_8_12801

Component Metaxin (1):
Lsat_1_v5_gn_4_183080

MapMan bin: Protein translocation > mitochondrion > outer mitochondrion membrane SAM insertion system
Identifier: 23.2.2
Parent bin: Protein translocation > mitochondrion
Child terms with annotated genes: Protein translocation > mitochondrion > outer mitochondrion membrane SAM insertion system > component SAM/Tob55 (2); Protein translocation > mitochondrion > outer mitochondrion membrane SAM insertion system > component Metaxin (1)
